Pathway: Ubiquinone and other terpenoid-quinone biosynthesis - Helicobacter enhydrae
KEGG pathway het00130
Organism: Helicobacter enhydrae (Prokaryotes > Bacteria > Campylobacterota > Helicobacter)
Genes are placed on KEGG's reference pathway by orthology. The organism may not use every step.
Class: Metabolism > Metabolism of cofactors and vitamins

## Menaquinone biosynthesis, modified futalosine pathway (module M00931, complete in this genome)
(1) Chorismate => 3-[(1-Carboxyvinyl)oxy]benzoate. Chorismate <=> 3-[(1-Carboxyvinyl)oxy]benzoate + H2O (R10666, EC 4.2.1.151). Catalysed by chorismate dehydratase: BBW65_06210.
(2) 3-[(1-Carboxyvinyl)oxy]benzoate => 6-Amino-6-deoxyfutalosine. S-Adenosyl-L-methionine + 3-[(1-Carboxyvinyl)oxy]benzoate + H2O <=> 6-Amino-6-deoxyfutalosine + L-Methionine + HCO3- (R10667, EC 2.5.1.120). Catalysed by aminodeoxyfutalosine synthase: BBW65_04645.
(3) 6-Amino-6-deoxyfutalosine => Dehypoxanthine futalosine. 6-Amino-6-deoxyfutalosine + H2O <=> Dehypoxanthine futalosine + Adenine (R10668, EC 3.2.2.30). Catalysed by adenosylhomocysteine/aminodeoxyfutalosine nucleosidase: BBW65_03435.
(4) Dehypoxanthine futalosine => Cyclic dehypoxanthine futalosine. Dehypoxanthine futalosine + S-Adenosyl-L-methionine <=> Cyclic dehypoxanthine futalosine + 5'-Deoxyadenosine + L-Methionine (R08588, EC 1.21.98.1). Catalysed by cyclic dehypoxanthinyl futalosine synthase: BBW65_01745.
(5) Cyclic dehypoxanthine futalosine => 1,4-Dihydroxy-6-naphthoate. Cyclic dehypoxanthine futalosine <=> 1,4-Dihydroxy-6-naphthoate + Glycerone (R08589, EC 4.1.99.29). Catalysed by 5,8-dihydroxy-2-naphthoate synthase: BBW65_07490.

## Further reactions
  4-Hydroxybenzoate + all-trans-Polyprenyl diphosphate => 4-Hydroxy-3-polyprenylbenzoate. all-trans-Polyprenyl diphosphate + 4-Hydroxybenzoate <=> 4-Hydroxy-3-polyprenylbenzoate + Diphosphate (R05000, EC 2.5.1.39). Catalysed by 4-hydroxybenzoate polyprenyltransferase: BBW65_07630.
  2-Methoxy-6-all-trans-polyprenyl-1,4-benzoquinol => 5-Methoxy-2-methyl-3-(all-trans-polyprenyl)benzene-1,4-diol. S-Adenosyl-L-methionine + 2-Methoxy-6-all-trans-polyprenyl-1,4-benzoquinol <=> S-Adenosyl-L-homocysteine + 5-Methoxy-2-methyl-3-(all-trans-polyprenyl)benzene-1,4-diol (R09737, EC 2.1.1.201). Catalysed by demethylmenaquinone methyltransferase / 2-methoxy-6-polyprenyl-1,4-benzoquinol methylase: BBW65_06760.
  Demethylmenaquinol => Menaquinol. Demethylmenaquinol + S-Adenosyl-L-methionine <=> Menaquinol + S-Adenosyl-L-homocysteine (R09736, EC 2.1.1.163). Catalysed by demethylmenaquinone methyltransferase / 2-methoxy-6-polyprenyl-1,4-benzoquinol methylase: BBW65_06760.
  4-Hydroxy-3-polyprenylbenzoate => 2-Polyprenylphenol. 2-Polyprenylphenol + CO2 <=> 4-Hydroxy-3-polyprenylbenzoate (R04985, EC 4.1.1.98). Catalysed by 4-hydroxy-3-polyprenylbenzoate decarboxylase: BBW65_03730; flavin prenyltransferase: BBW65_06695.
  6-Amino-6-deoxyfutalosine => Futalosine. 6-Amino-6-deoxyfutalosine + H2O <=> Futalosine + Ammonia (R10695, EC 3.5.4.40). Catalysed by aminodeoxyfutalosine deaminase: BBW65_06505.
  2-Polyprenyl-6-methoxy-1,4-benzoquinone + S-Adenosyl-L-methionine <=> 2-Polyprenyl-3-methyl-6-methoxy-1,4-benzoquinone + S-Adenosyl-L-homocysteine (R08774). Catalysed by demethylmenaquinone methyltransferase / 2-methoxy-6-polyprenyl-1,4-benzoquinol methylase: BBW65_06760.

## Modules complete in this genome
  Menaquinone biosynthesis, modified futalosine pathway (M00931)
